# M0RDU5
Organism: Rattus norvegicus (translated from human by orthology)
Evidence: text mining, prediction, high-throughput screens or automatic expansion of pathway diagrams; not curated as such by hand
Identifier: M0RDU5

Text-mined or predicted regulation:
1. Transcription factors without a cited paper, each regulates transcription of M0RDU5: Runx1 [PAZAR, DoRothEA confidence D]